L-leucine degradation in Niveomyces insectorum RCEF 264

Class: Amino-acid degradation. Proteins placed by automatic annotation (unreviewed entries).

Sub-pathway: (S)-3-hydroxy-3-methylglutaryl-CoA from 3-isovaleryl-CoA
Step 2 of 3: methylcrotonoyl-CoA carboxylase (EC 6.4.1.4). Genes: SPI_03985 (A0A167VBX0)
  3-methylbut-2-enoyl-CoA + hydrogencarbonate + ATP = 3-methyl-(2E)-glutaconyl-CoA + ADP + phosphate + H(+) [RHEA:13589]
